Amine and polyamine biosynthesis

Organism: Ficus carica
Source: Plant Reactome R-FCR-5096066; GO: amine biosynthetic process (GO:0009309)

Inferred computationally, by protein orthology, from the curated rice pathway; names of forms and residue numbers follow that pathway's proteins.

Part of: Metabolism and regulation
Child pathways:
- Putrescine biosynthesis I
- Putrescine biosynthesis II
- Spermine biosynthesis
- Spermidine biosynthesis
- Allantoin degradation

Genes (sub-pathways included) (13): FCD_00003321, FCD_00004275, FCD_00010159, FCD_00010786, FCD_00012620, FCD_00015255, FCD_00018985, FCD_00021850, FCD_00022191, FCD_00028963, FCD_00029715, FCD_00032146, FCD_00035373